Hydrolases: acting on acid anhydrides (EC 3.6) in the metabolic network rhea_NEUCR of Neurospora crassa (strain ATCC 24698 / 74-OR23-1A / CBS 708.71 / DSM 1257 / FGSC 987)

- inorganic diphosphatase: diphosphate + H2O <=> H(+) + 2 phosphate [generic compartment 1]. Genes: NCU00951. EC 3.6.1.1
- nucleotide diphosphatase: diphosphate + dIMP + H(+) <=> dITP + H2O [generic compartment 1]. Genes: NCU01441. EC 3.6.1.9
- phosphoribosyl-ATP diphosphatase: diphosphate + H(+) + 1-(5-phospho-beta-D-ribosyl)-5'-AMP <=> 1-(5-phospho-beta-D-ribosyl)-ATP + H2O [generic compartment 1]. Genes: his-3. EC 3.6.1.31
- RNA helicase: ADP + H(+) + phosphate <=> ATP + H2O [generic compartment 1]. Genes: act or grp78 or NCU11409 or cyt-19 or NCU07712 or NCU07839 or NCU05782 or NCU04439 or NCU01160 or NCU06520 or NCU06418 or NCU07070 or NCU01369 or NCU06149 or NCU11175 or NCU01234 or NCU09349 or NCU07420 or crf2-1 or mus-51 or mus-52 or NCU04041 or NCU09318 or NCU06246 or pex6 or NCU02803 or NCU02696 or prd-6 or NCU00919 or NCU03482 or NCU06854 or NCU03380 or crf1-1. EC 3.6.4.13, 3.6.4.12, 5.6.2.3, 3.6.4.10
- dolichyldiphosphatase: a di-trans,poly-cis-dolichyl phosphate + phosphate <=> a di-trans,poly-cis-dolichyl diphosphate + H2O [generic compartment 1]. Genes: NCU03718. EC 3.6.1.43
- nucleotide diphosphatase: diphosphate + a ribonucleoside 5'-phosphate <=> a ribonucleoside 5'-triphosphate + H2O [generic compartment 1]. Genes: NCU01441. EC 3.6.1.9
- nucleotide diphosphatase: diphosphate + a 2'-deoxyribonucleoside 5'-phosphate <=> a 2'-deoxyribonucleoside 5'-triphosphate + H2O [generic compartment 1]. Genes: NCU01441. EC 3.6.1.9
- GDP + H(+) + phosphate <=> GTP + H2O [generic compartment 1]. Genes: cot-3 or NCU05927 or bd or B11N2.310 or NCU11181 or tba-1 or tba-2. EC 3.6.5.2
- nucleotide diphosphatase: XTP + H2O <=> XMP + diphosphate + H(+) [generic compartment 1]. Genes: NCU01441. EC 3.6.1.9
- nucleotide diphosphatase: IMP + diphosphate + H(+) <=> ITP + H2O [generic compartment 1]. Genes: NCU01441. EC 3.6.1.9
- dUTP diphosphatase: diphosphate + H(+) + dUMP <=> dUTP + H2O [generic compartment 1]. Genes: NCU10893. EC 3.6.1.23
